Organism: Planococcus rifietoensis. Proteins placed by automatic annotation (unreviewed entries).

Member: preQ1 synthase (EC 1.7.1.13). Genes: queF (AUC31_08880, A0A0U2XGT7)
  7-aminomethyl-7-carbaguanine + 2 NADP(+) = 7-cyano-7-carbaguanine + 2 NADPH + 3 H(+) [RHEA:13409]
Member: tRNA-guanosine(34) preQ1 transglycosylase (EC 2.4.2.29). Genes: tgt (AUC31_02945, A0A0U2Q6P8)
  7-aminomethyl-7-carbaguanine + guanosine(34) in tRNA = 7-aminomethyl-7-carbaguanosine(34) in tRNA + guanine [RHEA:24104]
Member: S-adenosylmethionine:tRNA ribosyltransferase-isomerase (EC 2.4.99.17). Genes: queA (AUC31_02950, A0A0U2XL59)
  7-aminomethyl-7-carbaguanosine(34) in tRNA + S-adenosyl-L-methionine = epoxyqueuosine(34) in tRNA + adenine + L-methionine + 2 H(+) [RHEA:32155]

Pathway: tRNA-queuosine biosynthesis (trna modification) in Planococcus rifietoensis.
